A KEGG organism pathway
Organism: Neisseria animaloris (Prokaryotes > Bacteria > Betaproteobacteria > Neisseria)
Derived from the reference map by orthology, which does not show that the pathway is active here.

## Reaction sequence 1
(1) L-Serine <=> O-Acetyl-L-serine. L-Serine + Acetyl-CoA <=> O-Acetyl-L-serine + CoA (R00586, EC 2.3.1.30). Catalysed by serine O-acetyltransferase: cysE (NCTC12227_01660).
(2) O-Acetyl-L-serine + Hydrogen sulfide => L-Cysteine. O-Acetyl-L-serine + Hydrogen sulfide <=> L-Cysteine + Acetate (R00897, EC 2.5.1.47). Catalysed by cysteine synthase: cysK (NCTC12227_00890).

## Reaction sequence 2 (genes listed for only part of it)
(1) L-Aspartate => 4-Phospho-L-aspartate. ATP + L-Aspartate <=> ADP + 4-Phospho-L-aspartate (R00480, EC 2.7.2.4). Catalysed by aspartate kinase: lysC (NCTC12227_00248).
(2) 4-Phospho-L-aspartate => L-Aspartate 4-semialdehyde. L-Aspartate 4-semialdehyde + Orthophosphate + NADP+ <=> 4-Phospho-L-aspartate + NADPH + H+ (R02291, EC 1.2.1.11). Catalysed by aspartate-semialdehyde dehydrogenase: asd (NCTC12227_02063).
(3) L-Aspartate 4-semialdehyde <=> L-Homoserine. L-Homoserine + NAD+ <=> L-Aspartate 4-semialdehyde + NADH + H+ (R01773, EC 1.1.1.3). Catalysed by homoserine dehydrogenase: hom (NCTC12227_00732). Alternatively: L-Homoserine + NADP+ <=> L-Aspartate 4-semialdehyde + NADPH + H+ (R01775, EC 1.1.1.3). Catalysed by homoserine dehydrogenase: hom.
(4) L-Homoserine <=> O-Succinyl-L-homoserine. Succinyl-CoA + L-Homoserine <=> CoA + O-Succinyl-L-homoserine (R01777, EC 2.3.1.46). Catalysed by homoserine O-acetyltransferase/O-succinyltransferase: metX (NCTC12227_00602).
(5) O-Succinyl-L-homoserine => L-Cystathionine. O-Succinyl-L-homoserine + L-Cysteine <=> L-Cystathionine + Succinate (R03260, EC 2.5.1.48). Catalysed by cystathionine gamma-synthase: metC (NCTC12227_00321).
(6) From the product of step 3: L-Homoserine => O-Phospho-L-homoserine. Reaction R01771. No gene is listed for this step.
(7) O-Phospho-L-homoserine => L-Cystathionine. Reaction R13363. No gene is listed for this step.
(8) L-Cystathionine => L-Homocysteine. Reaction R01286. No gene is listed for this step.
(9) L-Homocysteine => L-Methionine. 5-Methyltetrahydropteroyltri-L-glutamate + L-Homocysteine <=> Tetrahydropteroyltri-L-glutamate + L-Methionine (R04405, EC 2.1.1.14). Catalysed by 5-methyltetrahydropteroyltriglutamate--homocysteine methyltransferase: metE (NCTC12227_02089).

## Reaction sequence 3 (genes listed for only part of it)
(1) L-Methionine => S-Adenosyl-L-methionine. Orthophosphate + Diphosphate + S-Adenosyl-L-methionine <=> ATP + L-Methionine + H2O (R00177, EC 2.5.1.6). Catalysed by S-adenosylmethionine synthetase: metK (NCTC12227_01641).
(2) S-Adenosyl-L-methionine => S-Adenosyl-L-homocysteine. Reaction R10404. No gene is listed for this step.
(3) S-Adenosyl-L-homocysteine => S-Ribosyl-L-homocysteine. S-Adenosyl-L-homocysteine + H2O <=> S-Ribosyl-L-homocysteine + Adenine (R00194, EC 3.2.2.9). Catalysed by adenosylhomocysteine nucleosidase: mtnN (NCTC12227_01613).
(4) S-Ribosyl-L-homocysteine => L-Homocysteine. S-Ribosyl-L-homocysteine <=> (S)-4,5-Dihydroxypentane-2,3-dione + L-Homocysteine (R01291, EC 4.4.1.21). Catalysed by S-ribosylhomocysteine lyase: luxS (NCTC12227_00289).
(5) L-Homocysteine => L-Cystathionine. Reaction R10305. No gene is listed for this step.
(6) L-Cystathionine <=> L-Cysteine. Reaction R01001. No gene is listed for this step.

## Further reactions
- S-Adenosylmethioninamine => 5'-Methylthioadenosine. S-Adenosylmethioninamine + Putrescine <=> 5'-Methylthioadenosine + Spermidine (R01920, EC 2.5.1.16). Catalysed by spermidine synthase: speE (NCTC12227_01040).
- 5'-Methylthioadenosine => 5-Methylthio-D-ribose. 5'-Methylthioadenosine + H2O <=> Adenine + 5-Methylthio-D-ribose (R01401, EC 3.2.2.9). Catalysed by adenosylhomocysteine nucleosidase: mtnN.
- 5'-Methylthioadenosine => S-Methyl-5-thio-D-ribose 1-phosphate. 5'-Methylthioadenosine + Orthophosphate <=> Adenine + S-Methyl-5-thio-D-ribose 1-phosphate (R01402, EC 2.4.2.28). Catalysed by purine-nucleoside/S-methyl-5'-thioadenosine phosphorylase / adenosine deaminase: yfiH (NCTC12227_00825).
- 4-Methylthio-2-oxobutanoic acid => L-Methionine. 4-Methylthio-2-oxobutanoic acid + L-Glutamate <=> L-Methionine + 2-Oxoglutarate (R07396, EC 2.6.1.57). Catalysed by aromatic-amino-acid transaminase: tyrB (NCTC12227_01359).
- S-Adenosyl-L-methionine => S-Adenosyl-L-homocysteine. S-Adenosyl-L-methionine + DNA cytosine <=> S-Adenosyl-L-homocysteine + 5-Methylcytosine in DNA (R04858, EC 2.1.1.37). Catalysed by DNA (cytosine-5)-methyltransferase 1: haeIIIM (NCTC12227_00018), hhaIM (NCTC12227_01546).
- 5'-S-Methyl-5'-thioinosine => S-Methyl-5-thio-D-ribose 1-phosphate. 5'-S-Methyl-5'-thioinosine + Orthophosphate <=> Hypoxanthine + S-Methyl-5-thio-D-ribose 1-phosphate (R09668, EC 2.4.2.44). Catalysed by 5'-methylthioinosine phosphorylase: NCTC12227_00412.
- L-Homoserine => O-Acetyl-L-homoserine. Acetyl-CoA + L-Homoserine <=> CoA + O-Acetyl-L-homoserine (R01776, EC 2.3.1.31). Catalysed by homoserine O-acetyltransferase/O-succinyltransferase: metX.
- O-Acetyl-L-homoserine => L-Homocysteine. O-Acetyl-L-homoserine + Thiosulfate + Thioredoxin + H+ <=> L-Homocysteine + Sulfite + Thioredoxin disulfide + Acetate (R02026). Catalysed by cystathionine gamma-synthase: metC.
- O-Acetyl-L-homoserine => L-Cystathionine. O-Acetyl-L-homoserine + L-Cysteine <=> L-Cystathionine + Acetate (R03217, EC 2.5.1.48). Catalysed by cystathionine gamma-synthase: metC.
- O-Succinyl-L-homoserine => 2-Oxobutanoate. O-Succinyl-L-homoserine + H2O <=> 2-Oxobutanoate + Succinate + Ammonia (R00999, EC 2.5.1.48). Catalysed by cystathionine gamma-synthase: metC.
- 2-Oxobutanoate <=> (S)-2-Aminobutanoate. (S)-2-Aminobutanoate + 2-Oxoglutarate <=> 2-Oxobutanoate + L-Glutamate (R10991, EC 2.6.1.42). Catalysed by branched-chain amino acid aminotransferase: ilvE (NCTC12227_01300).
- (S)-2-Aminobutanoate => gamma-L-Glutamyl-L-2-aminobutyrate. ATP + L-Glutamate + (S)-2-Aminobutanoate <=> ADP + Orthophosphate + gamma-L-Glutamyl-L-2-aminobutyrate (R10993, EC 6.3.2.2). Catalysed by glutamate---cysteine ligase: NCTC12227_00915.
- gamma-L-Glutamyl-L-2-aminobutyrate => Ophthalmate. ATP + gamma-L-Glutamyl-L-2-aminobutyrate + Glycine <=> ADP + Orthophosphate + Ophthalmate (R10994, EC 6.3.2.3). Catalysed by glutathione synthase: gshB (NCTC12227_00702).
- O-Succinyl-L-homoserine => L-Homocysteine. O-Succinyl-L-homoserine + Hydrogen sulfide <=> L-Homocysteine + Succinate (R01288, EC 2.5.1.48, 2.5.1.-). Catalysed by cystathionine gamma-synthase: metC; O-succinylhomoserine sulfhydrylase: metZ (NCTC12227_01208).
- 3-Sulfino-L-alanine => 3-Sulfinylpyruvate. 3-Sulfino-L-alanine + 2-Oxoglutarate <=> 3-Sulfinylpyruvate + L-Glutamate (R02619, EC 2.6.1.1). Catalysed by aspartate aminotransferase: aspC (NCTC12227_01364).
- L-Cysteine <=> Mercaptopyruvate. L-Cysteine + 2-Oxoglutarate <=> Mercaptopyruvate + Glutamate (R00896, EC 2.6.1.1). Catalysed by aspartate aminotransferase: aspC.
- L-Cysteate <=> 3-Sulfopyruvate. L-Cysteate + 2-Oxoglutarate <=> 3-Sulfopyruvate + L-Glutamate (R02433, EC 2.6.1.1). Catalysed by aspartate aminotransferase: aspC.
- L-Cysteine <=> D-Cysteine (R00903, EC 5.1.1.10). Catalysed by amino-acid racemase: alr_2 (NCTC12227_02055).
- L-Serine => Dehydroalanine. L-Serine <=> Dehydroalanine + H2O (R00590, EC 4.3.1.17). Catalysed by L-serine dehydratase: sdaA (NCTC12227_01435).
- O-Phospho-L-serine <=> 3-Phosphonooxypyruvate. O-Phospho-L-serine + 2-Oxoglutarate <=> 3-Phosphonooxypyruvate + L-Glutamate (R04173, EC 2.6.1.52). Catalysed by phosphoserine aminotransferase: serC (NCTC12227_01376).
- O-Phospho-L-serine => L-Cysteine. O-Phospho-L-serine + Hydrogen sulfide <=> L-Cysteine + Orthophosphate (R07274, EC 2.5.1.47). Catalysed by cysteine synthase: cysK.
- L-Methionine S-oxide => L-Methionine. L-Methionine + Thioredoxin disulfide + H2O <=> L-Methionine S-oxide + Thioredoxin (R02025, EC 1.8.4.14). Catalysed by L-methionine (R)-S-oxide reductase: msrC (NCTC12227_00163).
- (2R)-3-Sulfolactate <=> 3-Sulfopyruvate. (2R)-3-Sulfolactate + NAD+ <=> 3-Sulfopyruvate + NADH + H+ (R07136, EC 1.1.1.37). Catalysed by malate dehydrogenase: mdh (NCTC12227_01070).

Name of this pathway: Cysteine and methionine metabolism - Neisseria animaloris
KEGG pathway nani00270
Class: Metabolism > Amino acid metabolism

## Modules complete in this genome
- Cysteine biosynthesis, serine => cysteine (M00021)
